Menaquinone biosynthesis in Paenibacillus swuensis

Class: Quinol/quinone metabolism. Proteins placed by automatic annotation (unreviewed entries).

Sub-pathway: menaquinol from 1,4-dihydroxy-2-naphthoate
Step 2 of 2: demethylmenaquinone methyltransferase (EC 2.1.1.163). Genes: menG (SY83_18600, A0A172TQC4)
  a 2-demethylmenaquinol + S-adenosyl-L-methionine = a menaquinol + S-adenosyl-L-homocysteine + H(+) [RHEA:42640]

Not placed at a step:
Member: futalosine hydrolase (EC 3.2.2.26). Genes: mqnB (SY83_01250, A0A172TNH3)
  futalosine + H2O = dehypoxanthine futalosine + hypoxanthine [RHEA:25904]
Member: aminodeoxyfutalosine synthase (EC 2.5.1.120). Genes: mqnE (SY83_00115, A0A172TDN6)
  3-[(1-carboxyvinyl)-oxy]benzoate + S-adenosyl-L-methionine + H2O = 6-amino-6-deoxyfutalosine + hydrogencarbonate + L-methionine + H(+) [RHEA:33075]
Member: cyclic dehypoxanthinyl futalosine synthase (EC 1.21.98.1). Genes: mqnC (SY83_22370, A0A172TNM1)
  dehypoxanthine futalosine + S-adenosyl-L-methionine = cyclic dehypoxanthinylfutalosinate + 5'-deoxyadenosine + L-methionine + H(+) [RHEA:33083]
Member: 5,8-dihydroxy-2-naphthoate synthase (EC 4.1.99.29). Genes: mqnD (SY83_01255, A0A172TNP7)
  cyclic dehypoxanthinylfutalosinate = 1,4-dihydroxy-6-naphthoate + dihydroxyacetone [RHEA:33087]
Member: chorismate dehydratase (EC 4.2.1.151). Genes: mqnA (SY83_18585, A0A172TLW4)
  chorismate = 3-[(1-carboxyvinyl)-oxy]benzoate + H2O [RHEA:40051]
Other members. Genes: SY83_14480 (A0A172TK33)
